A KEGG organism pathway
Organism: Leptotrichia hongkongensis (Prokaryotes > Bacteria > Fusobacteriota > Leptotrichia)
Projected from a reference pathway through KEGG orthologs, so not all of it need apply to this organism.

[Reaction sequence 1]
1) Pyruvate + Thiamin diphosphate => 2-(alpha-Hydroxyethyl)thiamine diphosphate. Pyruvate + Thiamin diphosphate <=> 2-(alpha-Hydroxyethyl)thiamine diphosphate + CO2 (R00014, EC 1.2.4.1). Catalysed by pyruvate dehydrogenase E1 component subunit alpha: JMUB5056_0301; pyruvate dehydrogenase E1 component subunit beta: JMUB5056_0302.
2) 2-(alpha-Hydroxyethyl)thiamine diphosphate + Enzyme N6-(lipoyl)lysine <=> [Dihydrolipoyllysine-residue acetyltransferase] S-acetyldihydrolipoyllysine + Thiamin diphosphate (R03270, EC 1.2.4.1). Catalysed by pyruvate dehydrogenase E1 component subunit alpha: JMUB5056_0301; pyruvate dehydrogenase E1 component subunit beta: JMUB5056_0302.
3) [Dihydrolipoyllysine-residue acetyltransferase] S-acetyldihydrolipoyllysine <=> Acetyl-CoA + Enzyme N6-(dihydrolipoyl)lysine. Acetyl-CoA + Enzyme N6-(dihydrolipoyl)lysine <=> CoA + [Dihydrolipoyllysine-residue acetyltransferase] S-acetyldihydrolipoyllysine (R02569, EC 2.3.1.12). Catalysed by pyruvate dehydrogenase E2 component (dihydrolipoyllysine-residue acetyltransferase): JMUB5056_0303.
Alternative to steps 1-3: Pyruvate => Acetyl-CoA. Pyruvate + CoA + NAD+ <=> Acetyl-CoA + CO2 + NADH + H+ (R00209, EC 1.2.1.104). Catalysed by pyruvate dehydrogenase E1 component subunit alpha: JMUB5056_0301; pyruvate dehydrogenase E1 component subunit beta: JMUB5056_0302; dihydrolipoyl dehydrogenase: lpdA (JMUB5056_0304); pyruvate dehydrogenase E2 component (dihydrolipoyllysine-residue acetyltransferase): JMUB5056_0303. Alternatively: 2 Reduced ferredoxin + Acetyl-CoA + CO2 + 2 H+ <=> 2 Oxidized ferredoxin + Pyruvate + CoA (R01196, EC 1.2.7.1). Catalysed by pyruvate-ferredoxin/flavodoxin oxidoreductase: JMUB5056_0382. Alternatively: Pyruvate + CoA + Oxidized flavodoxin <=> Acetyl-CoA + CO2 + Reduced flavodoxin (R10866, EC 1.2.8.1). Catalysed by pyruvate-ferredoxin/flavodoxin oxidoreductase: JMUB5056_0382.
4) Enzyme N6-(dihydrolipoyl)lysine <=> Enzyme N6-(lipoyl)lysine. Enzyme N6-(dihydrolipoyl)lysine + NAD+ <=> Enzyme N6-(lipoyl)lysine + NADH + H+ (R07618, EC 1.8.1.4). Catalysed by dihydrolipoyl dehydrogenase: lpdA.

[Further reactions]
Oxaloacetate => Phosphoenolpyruvate. ATP + Oxaloacetate <=> ADP + Phosphoenolpyruvate + CO2 (R00341, EC 4.1.1.49). Catalysed by phosphoenolpyruvate carboxykinase (ATP): JMUB5056_2130.

[Compounds on the reference map, across all species]
Pyruvate; Acetyl-CoA; 2-Oxoglutarate; Oxaloacetate; Succinate; Thiamin diphosphate; Phosphoenolpyruvate; Succinyl-CoA; Fumarate; (S)-Malate; Citrate; Isocitrate; cis-Aconitate; 2-(alpha-Hydroxyethyl)thiamine diphosphate; Oxalosuccinate; 3-Carboxy-1-hydroxypropyl-ThPP; Enzyme N6-(lipoyl)lysine; Enzyme N6-(dihydrolipoyl)lysine; [Dihydrolipoyllysine-residue succinyltransferase] S-succinyldihydrolipoyllysine; [Dihydrolipoyllysine-residue acetyltransferase] S-acetyldihydrolipoyllysine

The pathway described above: Citrate cycle (TCA cycle) - Leptotrichia hongkongensis
KEGG pathway lhg00020
Class: Metabolism > Carbohydrate metabolism

The citrate cycle (TCA cycle, Krebs cycle) is an important aerobic pathway for the final steps of the oxidation of carbohydrates and fatty acids. The cycle starts with acetyl-CoA, the activated form of acetate, derived from glycolysis and pyruvate oxidation for carbohydrates and from beta oxidation of fatty acids. The two-carbon acetyl group in acetyl-CoA is transferred to the four-carbon compound of oxaloacetate to form the six-carbon compound of citrate. In a series of reactions two carbons in citrate are oxidized to CO2 and the reaction pathway supplies NADH for use in the oxidative phosphorylation and other metabolic processes. The pathway also supplies important precursor metabolites including 2-oxoglutarate. At the end of the cycle the remaining four-carbon part is transformed back to oxaloacetate. According to the genome sequence data, many organisms seem to lack genes for the full cycle, but contain genes for specific segments.

[Modules complete in this genome]
Pyruvate oxidation, pyruvate => acetyl-CoA (M00307)

[Related pathways]
Glycolysis / Gluconeogenesis; Ascorbate and aldarate metabolism; Fatty acid biosynthesis; Fatty acid degradation; Oxidative phosphorylation; Arginine biosynthesis; Alanine, aspartate and glutamate metabolism; Valine, leucine and isoleucine degradation; Tyrosine metabolism; D-Amino acid metabolism; Glyoxylate and dicarboxylate metabolism
